L-tryptophan biosynthesis in Lysinibacillus macroides

Class: Amino-acid biosynthesis. Proteins placed by automatic annotation (unreviewed entries).

Sub-pathway: L-tryptophan from chorismate
Step 1 of 5: anthranilate synthase (EC 4.1.3.27). Genes: trpE (ADM90_16945, A0A0M9DHR8)
  chorismate + L-glutamine = anthranilate + pyruvate + L-glutamate + H(+) [RHEA:21732]
Step 2 of 5: anthranilate phosphoribosyltransferase (EC 2.4.2.18). Genes: trpD (ADM90_17955, A0A0N0CV71)
  N-(5-phospho-beta-D-ribosyl)anthranilate + diphosphate = 5-phospho-alpha-D-ribose 1-diphosphate + anthranilate [RHEA:11768]
Step 3 of 5: phosphoribosylanthranilate isomerase (EC 5.3.1.24). Genes: trpF (ADM90_17945, A0A0M9DIS9)
  N-(5-phospho-beta-D-ribosyl)anthranilate = 1-(2-carboxyphenylamino)-1-deoxy-D-ribulose 5-phosphate [RHEA:21540]
Step 4 of 5: indole-3-glycerol-phosphate synthase (EC 4.1.1.48). Genes: trpC (ADM90_17950, A0A0M9DI22)
  1-(2-carboxyphenylamino)-1-deoxy-D-ribulose 5-phosphate + H(+) = (1S,2R)-1-C-(indol-3-yl)glycerol 3-phosphate + CO2 + H2O [RHEA:23476]
Step 5 of 5: tryptophan synthase (EC 4.2.1.20). Genes: trpA (ADM90_17935, A0A0M9DIH1), trpB (ADM90_17940, A0A0N0UWB6), trpB (ADM90_00920, A0A0N1J0D5)
  (1S,2R)-1-C-(indol-3-yl)glycerol 3-phosphate + L-serine = D-glyceraldehyde 3-phosphate + L-tryptophan + H2O [RHEA:10532]
